Organism: Brachybacterium nesterenkovii. Proteins placed by automatic annotation (unreviewed entries).

Sub-pathway: IMP from 5-formamido-1-(5-phospho-D-ribosyl)imidazole-4-carboxamide
Step 1 of 1: IMP cyclohydrolase (EC 3.5.4.10); phosphoribosylaminoimidazolecarboxamide formyltransferase (EC 2.1.2.3). Genes: purH (FM110_05795, A0A1X6WYP1)
  IMP + H2O = 5-formamido-1-(5-phospho-D-ribosyl)imidazole-4-carboxamide [RHEA:18445]
  (6R)-10-formyltetrahydrofolate + 5-amino-1-(5-phospho-beta-D-ribosyl)imidazole-4-carboxamide = 5-formamido-1-(5-phospho-D-ribosyl)imidazole-4-carboxamide + (6S)-5,6,7,8-tetrahydrofolate [RHEA:22192]

Sub-pathway: N(1)-(5-phospho-D-ribosyl)glycinamide from 5-phospho-alpha-D-ribose 1-diphosphate
Step 1 of 2: amidophosphoribosyltransferase (EC 2.4.2.14). Genes: purF (FM110_08195, A0A1X6X1Q4)
  5-phospho-beta-D-ribosylamine + L-glutamate + diphosphate = 5-phospho-alpha-D-ribose 1-diphosphate + L-glutamine + H2O [RHEA:14905]
Step 2 of 2: phosphoribosylamine--glycine ligase (EC 6.3.4.13). Genes: purD (FM110_04315, A0A1X6WW68)
  5-phospho-beta-D-ribosylamine + glycine + ATP = N(1)-(5-phospho-beta-D-ribosyl)glycinamide + ADP + phosphate + H(+) [RHEA:17453]

Sub-pathway: N(2)-formyl-N(1)-(5-phospho-D-ribosyl)glycinamide from N(1)-(5-phospho-D-ribosyl)glycinamide (10-formyl THF route)
Step 1 of 1: phosphoribosylglycinamide formyltransferase 1 (EC 2.1.2.2). Genes: purN (FM110_05800, A0A1X6WYE7)
  N(1)-(5-phospho-beta-D-ribosyl)glycinamide + (6R)-10-formyltetrahydrofolate = N(2)-formyl-N(1)-(5-phospho-beta-D-ribosyl)glycinamide + (6S)-5,6,7,8-tetrahydrofolate + H(+) [RHEA:15053]

Sub-pathway: 5-amino-1-(5-phospho-D-ribosyl)imidazole from N(2)-formyl-N(1)-(5-phospho-D-ribosyl)glycinamide
Step 1 of 2: phosphoribosylformylglycinamidine synthase (EC 6.3.5.3). Genes: purS (FM110_04295, A0A1X6WWF5), purL (FM110_13530, A0A1X6X948)
  N(2)-formyl-N(1)-(5-phospho-beta-D-ribosyl)glycinamide + L-glutamine + ATP + H2O = 2-formamido-N(1)-(5-O-phospho-beta-D-ribosyl)acetamidine + L-glutamate + ADP + phosphate + H(+) [RHEA:17129]
Step 1 of 2: phosphoribosylformylglycinamidine synthase (EC 6.3.5.3); glutaminase (EC 3.5.1.2). Genes: purQ (FM110_04290, A0A1X6WWD6)
  N(2)-formyl-N(1)-(5-phospho-beta-D-ribosyl)glycinamide + L-glutamine + ATP + H2O = 2-formamido-N(1)-(5-O-phospho-beta-D-ribosyl)acetamidine + L-glutamate + ADP + phosphate + H(+) [RHEA:17129]
  L-glutamine + H2O = L-glutamate + NH4(+) [RHEA:15889]
Step 2 of 2: phosphoribosylformylglycinamidine cyclo-ligase (EC 6.3.3.1). Genes: purM (FM110_08200, A0A1X6X1Q9)
  2-formamido-N(1)-(5-O-phospho-beta-D-ribosyl)acetamidine + ATP = 5-amino-1-(5-phospho-beta-D-ribosyl)imidazole + ADP + phosphate + H(+) [RHEA:23032]

Sub-pathway: 5-amino-1-(5-phospho-D-ribosyl)imidazole-4-carboxylate from 5-amino-1-(5-phospho-D-ribosyl)imidazole (N5-CAIR route)
Step 1 of 2: 5-(carboxyamino)imidazole ribonucleotide synthase (EC 6.3.4.18). Genes: purK (FM110_05630, A0A1X6WYJ7)
  5-amino-1-(5-phospho-beta-D-ribosyl)imidazole + hydrogencarbonate + ATP = 5-carboxyamino-1-(5-phospho-D-ribosyl)imidazole + ADP + phosphate + 2 H(+) [RHEA:19317]
Step 2 of 2: 5-(carboxyamino)imidazole ribonucleotide mutase (EC 5.4.99.18). Genes: purE (FM110_05625, A0A1X6WY57)
  5-carboxyamino-1-(5-phospho-D-ribosyl)imidazole + H(+) = 5-amino-1-(5-phospho-D-ribosyl)imidazole-4-carboxylate [RHEA:13193]

Sub-pathway: 5-amino-1-(5-phospho-D-ribosyl)imidazole-4-carboxamide from 5-amino-1-(5-phospho-D-ribosyl)imidazole-4-carboxylate
Step 1 of 2: phosphoribosylaminoimidazolesuccinocarboxamide synthase (EC 6.3.2.6). Genes: purC (FM110_04310, A0A1X6WWM8)
  5-amino-1-(5-phospho-D-ribosyl)imidazole-4-carboxylate + L-aspartate + ATP = (2S)-2-[5-amino-1-(5-phospho-beta-D-ribosyl)imidazole-4-carboxamido]succinate + ADP + phosphate + 2 H(+) [RHEA:22628]

Not placed at a step:
Other members. Genes: FM110_10885 (A0A1X6X551)

Pathway: IMP biosynthesis via de novo pathway (purine metabolism) in Brachybacterium nesterenkovii.
